Organism: Asparagus officinalis
Source: MapMan bin assignment (PLAZA 5.0)

Genes assigned to this bin (3):
- evm.TU.AsparagusV1_05.130.V1.1
- evm.TU.AsparagusV1_07.1461.V1.1
- evm.TU.AsparagusV1_08.3370.V1.1

MapMan bin: Lipid metabolism > lipid degradation > phospholipase activities > phospholipase D activities > phospholipase D (PLD-zeta)
Identifier: 5.7.2.4.5
Parent bin: Lipid metabolism > lipid degradation > phospholipase activities > phospholipase D activities
